Organism: Arabidopsis thaliana
Source: MapMan bin assignment (MapMan store resource 532)

Serine alpha-1,3-galactosyltransferase (1):
AT3G01720

Beta-1,4-arabinosyltransferase (3):
AT5G25265 AT5G13500 AT2G25260

Beta-1,2-arabinosyltransferase (3):
- RRA1 (Nucleotide-diphospho-sugar transferase family protein)
- RRA3 (Nucleotide-diphospho-sugar transferase family protein)
- RRA2 (Nucleotide-diphospho-sugar transferase family protein)

Beta-1,3-arabinofuranosyltransferase (1):
XEG113

Alpha-1,3-arabinofuranosyltransferase (1):
AT3G57630

MapMan bin: Cell wall organisation > cell wall proteins > hydroxyproline-rich glycoprotein activities > extensin activities > extensin glycosylation
Identifier: 21.4.1.3.3
Parent bin: Cell wall organisation > cell wall proteins > hydroxyproline-rich glycoprotein activities > extensin activities
Child terms with annotated genes: Cell wall organisation > cell wall proteins > hydroxyproline-rich glycoprotein activities > extensin activities > extensin glycosylation > serine alpha-1,3-galactosyltransferase (SGT1) (1); Cell wall organisation > cell wall proteins > hydroxyproline-rich glycoprotein activities > extensin activities > extensin glycosylation > hydroxyproline beta-1,4-arabinosyltransferase (HPAT) (3); Cell wall organisation > cell wall proteins > hydroxyproline-rich glycoprotein activities > extensin activities > extensin glycosylation > beta-1,2-arabinosyltransferase (RRA) (3); Cell wall organisation > cell wall proteins > hydroxyproline-rich glycoprotein activities > extensin activities > extensin glycosylation > beta-1,3-arabinofuranosyltransferase (XEG113) (1); Cell wall organisation > cell wall proteins > hydroxyproline-rich glycoprotein activities > extensin activities > extensin glycosylation > alpha-1,3-arabinofuranosyltransferase (ExAD) (1)
